One subsystem of EMBL GEMs Desulfovibrio bizertensis DSM 18034, a genome-scale metabolic model of Desulfovibrio bizertensis DSM 18034: 4 reactions and 4 genes.
The model file names no subsystems; reactions are grouped by the subsystem or pathway that their identifiers have in BiGG, VMH, KEGG or MetaCyc, so a group may be only a fragment of its pathway.

1. Glutaminase, EC 6.3.5.5
   L-Glutamine + H2O -> L-Glutamate + Ammonium  (periplasm)
   Genes: WP_078683379.1

2. Glutamine synthetase, EC 6.3.1.2
   ATP + L-Glutamate + Ammonium -> ADP + L-Glutamine + H+ + Phosphate  (cytosol)
   Genes: WP_078685359.1

3. Glutaminase, EC 6.3.5.5
   L-Glutamine + H2O -> L-Glutamate + Ammonium  (cytosol)
   Genes: WP_078683379.1 or WP_078685122.1

4. Glutamate dehydrogenase  NAD, EC 1.4.1.4
   L-Glutamate + H2O + NAD+ -> 2-Oxoglutarate + H+ + NADH + Ammonium  (cytosol)
   Genes: WP_078683786.1

Genes: WP_078685359.1, WP_078683786.1, WP_078683379.1, WP_078685122.1

Subsystem: Glutamate metabolism